Redox homeostasis > thiol-based redox regulation > thioredoxin activities > nucleoredoxin
Triticum dicoccoides, MapMan bin assignment (PLAZA 5.0)

Identifier: 10.4.3.8
Parent bin: Redox homeostasis > thiol-based redox regulation > thioredoxin activities

Genes assigned to this bin (4):
- LOC119356515 (probable nucleoredoxin 1-2)
- TRIDC3AG047030
- LOC119365712 (probable nucleoredoxin 1-2)
- TRIDC3BG053350
